Organism: Nocardia pseudobrasiliensis. Proteins placed by automatic annotation (unreviewed entries).

Sub-pathway: 7,8-diaminononanoate from 8-amino-7-oxononanoate (SAM route)
Step 1 of 1: adenosylmethionine--8-amino-7-oxononanoate transaminase (EC 2.6.1.62). Genes: bioA (DFR76_106260, A0A370I457)
  (8S)-8-amino-7-oxononanoate + S-adenosyl-L-methionine = S-adenosyl-4-methylsulfanyl-2-oxobutanoate + (7R,8S)-7,8-diammoniononanoate [RHEA:16861]

Sub-pathway: biotin from 7,8-diaminononanoate
Step 1 of 2: dethiobiotin synthase (EC 6.3.3.3). Genes: bioD (DFR76_106262, A0A370I3T0)
  (7R,8S)-7,8-diammoniononanoate + CO2 + ATP = (4R,5S)-dethiobiotin + ADP + phosphate + 3 H(+) [RHEA:15805]
Step 2 of 2: biotin synthase (EC 2.8.1.6). Genes: bioB (DFR76_106268, A0A370I3T1)
  (4R,5S)-dethiobiotin + (sulfur carrier)-SH + 2 reduced [2Fe-2S]-[ferredoxin] + 2 S-adenosyl-L-methionine = (sulfur carrier)-H + biotin + 2 5'-deoxyadenosine + 2 L-methionine + 2 oxidized [2Fe-2S]-[ferredoxin] [RHEA:22060]

Pathway: biotin biosynthesis (cofactor biosynthesis) in Nocardia pseudobrasiliensis.
